L-serine biosynthesis in Candidatus Photodesmus katoptron Akat1

Class: Amino-acid biosynthesis. Proteins placed by automatic annotation (unreviewed entries).

Sub-pathway: L-serine from 3-phospho-D-glycerate
Step 2 of 3: phosphoserine transaminase (EC 2.6.1.52). Genes: serC (O1U_0027, S3EHA9)
  O-phospho-L-serine + 2-oxoglutarate = 3-phosphooxypyruvate + L-glutamate [RHEA:14329]
  4-(phosphooxy)-L-threonine + 2-oxoglutarate = (R)-3-hydroxy-2-oxo-4-phosphooxybutanoate + L-glutamate [RHEA:16573]
